A KEGG organism pathway
Organism: Citrobacter werkmanii (Prokaryotes > Bacteria > Enterobacteria > Citrobacter)
Derived from the reference map by orthology, which does not show that the pathway is active here.

Reaction sequence 1:
(1) Phosphoenolpyruvate + D-Erythrose 4-phosphate => 2-Dehydro-3-deoxy-D-arabino-heptonate 7-phosphate. Phosphoenolpyruvate + D-Erythrose 4-phosphate + H2O <=> 2-Dehydro-3-deoxy-D-arabino-heptonate 7-phosphate + Orthophosphate (R01826, EC 2.5.1.54). Catalysed by 3-deoxy-7-phosphoheptulonate synthase: CO701_04835, CO701_11520, CO701_15045.
(2) 2-Dehydro-3-deoxy-D-arabino-heptonate 7-phosphate => 3-Dehydroquinate. 2-Dehydro-3-deoxy-D-arabino-heptonate 7-phosphate <=> 3-Dehydroquinate + Orthophosphate (R03083, EC 4.2.3.4). Catalysed by 3-dehydroquinate synthase: CO701_23825.
(3) 3-Dehydroquinate <=> 3-Dehydroshikimate. 3-Dehydroquinate <=> 3-Dehydroshikimate + H2O (R03084, EC 4.2.1.10). Catalysed by 3-dehydroquinate dehydratase I: CO701_11465.
(4) 3-Dehydroshikimate <=> Shikimate. Shikimate + NADP+ <=> 3-Dehydroshikimate + NADPH + H+ (R02413, EC 1.1.1.25, 1.1.1.282). Catalysed by shikimate dehydrogenase: CO701_00085; quinate/shikimate dehydrogenase: CO701_11460.
(5) Shikimate => Shikimate 3-phosphate. ATP + Shikimate <=> ADP + Shikimate 3-phosphate (R02412, EC 2.7.1.71). Catalysed by shikimate kinase: CO701_16800, CO701_23820.
(6) Shikimate 3-phosphate <=> 5-O-(1-Carboxyvinyl)-3-phosphoshikimate. Phosphoenolpyruvate + Shikimate 3-phosphate <=> Orthophosphate + 5-O-(1-Carboxyvinyl)-3-phosphoshikimate (R03460, EC 2.5.1.19). Catalysed by 3-phosphoshikimate 1-carboxyvinyltransferase: aroA (CO701_14315).
(7) 5-O-(1-Carboxyvinyl)-3-phosphoshikimate => Chorismate. 5-O-(1-Carboxyvinyl)-3-phosphoshikimate <=> Chorismate + Orthophosphate (R01714, EC 4.2.3.5). Catalysed by chorismate synthase: CO701_06235.

Reaction sequence 2:
(1) Chorismate => Anthranilate. Chorismate + Ammonia <=> Anthranilate + Pyruvate + H2O (R00985, EC 4.1.3.27). Catalysed by anthranilate synthase component I: CO701_08985; anthranilate synthase/phosphoribosyltransferase: CO701_08980. Alternatively: Chorismate + L-Glutamine <=> Anthranilate + Pyruvate + L-Glutamate (R00986, EC 4.1.3.27). Catalysed by anthranilate synthase component I: CO701_08985; anthranilate synthase/phosphoribosyltransferase: CO701_08980.
(2) Anthranilate <=> N-(5-Phospho-D-ribosyl)anthranilate. N-(5-Phospho-D-ribosyl)anthranilate + Diphosphate <=> Anthranilate + 5-Phospho-alpha-D-ribose 1-diphosphate (R01073, EC 2.4.2.18). Catalysed by anthranilate synthase/phosphoribosyltransferase: CO701_08980.
(3) N-(5-Phospho-D-ribosyl)anthranilate <=> 1-(2-Carboxyphenylamino)-1-deoxy-D-ribulose 5-phosphate (R03509, EC 5.3.1.24). Catalysed by indole-3-glycerol phosphate synthase / phosphoribosylanthranilate isomerase: CO701_08975.
(4) 1-(2-Carboxyphenylamino)-1-deoxy-D-ribulose 5-phosphate <=> Indoleglycerol phosphate. 1-(2-Carboxyphenylamino)-1-deoxy-D-ribulose 5-phosphate <=> Indoleglycerol phosphate + CO2 + H2O (R03508, EC 4.1.1.48). Catalysed by indole-3-glycerol phosphate synthase / phosphoribosylanthranilate isomerase: CO701_08975.
(5) Indoleglycerol phosphate <=> L-Tryptophan. L-Serine + Indoleglycerol phosphate <=> L-Tryptophan + D-Glyceraldehyde 3-phosphate + H2O (R02722, EC 4.2.1.20). Catalysed by tryptophan synthase alpha chain: CO701_08965; tryptophan synthase beta chain: trpB (CO701_08970).

Reaction sequence 3:
(1) Chorismate <=> Prephenate (R01715, EC 5.4.99.5). Catalysed by chorismate mutase / prephenate dehydratase: CO701_04845; chorismate mutase / prephenate dehydrogenase: tyrA (CO701_04840).
(2) Prephenate => Phenylpyruvate. Prephenate <=> Phenylpyruvate + H2O + CO2 (R01373, EC 4.2.1.51). Catalysed by chorismate mutase / prephenate dehydratase: CO701_04845.
(3) Phenylpyruvate <=> L-Phenylalanine. L-Phenylalanine + 2-Oxoglutarate <=> Phenylpyruvate + L-Glutamate (R00694, EC 2.6.1.1, 2.6.1.57, 2.6.1.9). Catalysed by aspartate aminotransferase: CO701_14215; histidinol-phosphate aminotransferase: CO701_07870; aromatic-amino-acid transaminase: CO701_20360.

Reaction sequence 4:
(1) Chorismate <=> Prephenate. Reaction R01715 (CO701_04845, tyrA), as in step 1 of reaction sequence 3.
(2) Prephenate <=> 3-(4-Hydroxyphenyl)pyruvate. Prephenate + NAD+ <=> 3-(4-Hydroxyphenyl)pyruvate + CO2 + NADH + H+ (R01728, EC 1.3.1.12). Catalysed by chorismate mutase / prephenate dehydrogenase: tyrA.
(3) 3-(4-Hydroxyphenyl)pyruvate <=> L-Tyrosine. L-Tyrosine + 2-Oxoglutarate <=> 3-(4-Hydroxyphenyl)pyruvate + L-Glutamate (R00734, EC 2.6.1.1, 2.6.1.57, 2.6.1.9). Catalysed by aspartate aminotransferase: CO701_14215; histidinol-phosphate aminotransferase: CO701_07870; aromatic-amino-acid transaminase: CO701_20360.

Further reactions:
* Prephenate => L-Arogenate. Oxaloacetate + L-Arogenate <=> L-Aspartate + Prephenate (R01731, EC 2.6.1.57). Catalysed by aromatic-amino-acid transaminase: CO701_20360.
* L-Arogenate => L-Phenylalanine. L-Arogenate <=> L-Phenylalanine + H2O + CO2 (R00691, EC 4.2.1.51). Catalysed by chorismate mutase / prephenate dehydratase: CO701_04845.
* Shikimate <=> 3-Dehydroshikimate. Shikimate + NAD+ <=> 3-Dehydroshikimate + NADH + H+ (R06847, EC 1.1.1.282). Catalysed by quinate/shikimate dehydrogenase: CO701_11460.
* Indoleglycerol phosphate <=> Indole. Indoleglycerol phosphate <=> Indole + D-Glyceraldehyde 3-phosphate (R02340, EC 4.2.1.20). Catalysed by tryptophan synthase alpha chain: CO701_08965; tryptophan synthase beta chain: trpB.
* Indole => L-Tryptophan. L-Serine + Indole <=> L-Tryptophan + H2O (R00674, EC 4.2.1.20). Catalysed by tryptophan synthase alpha chain: CO701_08965; tryptophan synthase beta chain: trpB.
* Quinate <=> 3-Dehydroquinate. Quinate + NAD+ <=> 3-Dehydroquinate + NADH + H+ (R01872, EC 1.1.1.282). Catalysed by quinate/shikimate dehydrogenase: CO701_11460.
* Quinate <=> 3-Dehydroquinate. Quinate + NADP+ <=> 3-Dehydroquinate + NADPH + H+ (R06846, EC 1.1.1.282). Catalysed by quinate/shikimate dehydrogenase: CO701_11460.

This pathway is Phenylalanine, tyrosine and tryptophan biosynthesis - Citrobacter werkmanii.
KEGG pathway cwe00400
Class: Metabolism > Amino acid metabolism

Modules complete in this genome:
* Shikimate pathway, phosphoenolpyruvate + erythrose-4P => chorismate (M00022)
* Tryptophan biosynthesis, chorismate => tryptophan (M00023)
* Phenylalanine biosynthesis, chorismate => phenylpyruvate => phenylalanine (M00024)
* Tyrosine biosynthesis, chorismate => HPP => tyrosine (M00025)
